Organism: Dioscorea dumetorum
Source: MapMan bin assignment (PLAZA 5.0)

Genes assigned to this bin (2):
- DDU376G0031
- DDU049G0505

MapMan bin: RNA processing > RNA modification > tRNA methylation > TRM11-TRM112 tRNA guanosine-methyltransferase complex > component TRM112
Identifier: 16.5.7.5.2
Parent bin: RNA processing > RNA modification > tRNA methylation > TRM11-TRM112 tRNA guanosine-methyltransferase complex
